MapMan bin: Phytohormone action > strigolactone > perception and signal transduction > signal transducer (MAX2)
Species: Triticum aestivum
Database: MapMan bin assignment (PLAZA 5.0)
Identifier: 11.9.2.2
Parent bin: Phytohormone action > strigolactone > perception and signal transduction

Genes assigned to this bin (3):
- LOC123149901 (F-box/LRR-repeat MAX2 homolog)
- LOC123157129 (F-box/LRR-repeat MAX2 homolog)
- TraesCS7D03G0240500
